Pathway: Various types of N-glycan biosynthesis - Setaria viridis (green foxtail)
KEGG pathway svs00513
Organism: Setaria viridis (green foxtail) (Eukaryotes > Plants > Monocots > Grass family)
The steps and any description are KEGG's general ones. This genome's genes are matched to them by orthology.
Only part of this genome's gene assignments is listed here.
Class: Metabolism > Glycan biosynthesis and metabolism

Reactions:
- (Glc)3 (GlcNAc)2 (Man)9 (PP-Dol)1 + Protein asparagine => Dolichyl diphosphate + (Glc)3 (GlcNAc)2 (Man)9 (Asn)1. Protein asparagine + G00008 <=> Dolichyl diphosphate + G00009 (R05976, EC 2.4.99.18). Catalysed by dolichyl-diphosphooligosaccharide---protein glycosyltransferase: 117850355; dolichyl-diphosphooligosaccharide---protein glycosyltransferase subunit 2 (ribophorin II): 117855938; dolichyl-diphosphooligosaccharide---protein glycosyltransferase subunit DAD1/OST2: 117852104; dolichyl-diphosphooligosaccharide---protein glycosyltransferase subunit DDOST/WBP1: 117846588; dolichyl-diphosphooligosaccharide---protein glycosyltransferase subunit MAGT1/TUSC3: 117838676; oligosaccharyltransferase complex subunit OSTC: 117847615; transmembrane protein 258: 117851256; dolichyl-diphosphooligosaccharide--protein glycosyltransferase subunit KCP2: 117850129.
- (GlcNAc)2 (Man)9 (Asn)1 => (GlcNAc)2 (Man)8 (Asn)1. H2O + G00011 <=> D-Mannose + G10694 (R06722, EC 3.2.1.209). Catalysed by endoplasmic reticulum Man9GlcNAc2 1,2-alpha-mannosidase: 117850070.
- (GlcNAc)2 (Man)5 (Asn)1 => (GlcNAc)3 (Man)5 (Asn)1. UDP-N-acetyl-D-glucosamine + G00012 <=> UDP + G00013 (R05983, EC 2.4.1.101). Catalysed by alpha-1,3-mannosyl-glycoprotein beta-1,2-N-acetylglucosaminyltransferase: 117852742.
- (GlcNAc)3 (Man)5 (Asn)1 => (GlcNAc)3 (Man)3 (Asn)1. G00013 + 2 H2O <=> G00014 + 2 alpha-D-Mannose (R05984, EC 3.2.1.114). Catalysed by alpha-mannosidase II: 117852889.
- (GlcNAc)3 (Man)3 (Asn)1 => (GlcNAc)4 (Man)3 (Asn)1. UDP-N-acetyl-D-glucosamine + G00014 <=> UDP + G00015 (R05985, EC 2.4.1.143). Catalysed by alpha-1,6-mannosyl-glycoprotein beta-1,2-N-acetylglucosaminyltransferase: 117841407.
- (GlcNAc)4 (Man)3 (Asn)1 => (GlcNAc)4 (Man)3 (Xyl)1 (Asn)1. UDP-D-xylose + G00015 <=> UDP + G00179 (R06016, EC 2.4.2.38). Catalysed by glycoprotein 2-beta-D-xylosyltransferase: 117860921.
- (GlcNAc)4 (Man)3 (Xyl)1 (Asn)1 => (GlcNAc)4 (LFuc)1 (Man)3 (Xyl)1 (Asn)1. GDP-L-fucose + G00179 <=> GDP + G13056 (R09318, EC 2.4.1.214). Catalysed by glycoprotein 3-alpha-L-fucosyltransferase: 117861390.
- (GlcNAc)3 (LFuc)1 (Man)3 (Asn)1 => (GlcNAc)3 (LFuc)2 (Man)3. GDP-L-fucose + G10770 <=> GDP + G05477 (R11318, EC 2.4.1.214). Catalysed by glycoprotein 3-alpha-L-fucosyltransferase: 117861390.
- GDP-D-mannose + N,N'-Chitobiosyldiphosphodolichol <=> GDP + G00003 (R05972, EC 2.4.1.142). Catalysed by beta-1,4-mannosyltransferase: 117840629.
- GDP-D-mannose + G00003 <=> GDP + G00004 (R05973, EC 2.4.1.132). Catalysed by alpha-1,3/alpha-1,6-mannosyltransferase: 117841480, 117864162.
- G00005 + GDP-D-mannose <=> G10526 + GDP (R06127, EC 2.4.1.131). Catalysed by alpha-1,2-mannosyltransferase: 117846906.
- G10526 + GDP-D-mannose <=> G00006 + GDP (R06128, EC 2.4.1.131). Catalysed by alpha-1,2-mannosyltransferase: 117846906.
- GDP-D-mannose + G00004 <=> GDP + G00005 (R06238, EC 2.4.1.257). Catalysed by alpha-1,3/alpha-1,6-mannosyltransferase: 117841480, 117864162.
- Dolichyl phosphate D-mannose + G00006 <=> Dolichyl phosphate + G10595 (R06258, EC 2.4.1.258). Catalysed by alpha-1,3-mannosyltransferase: 117857423.
- Dolichyl phosphate D-mannose + G10596 <=> Dolichyl phosphate + G10597 (R06260, EC 2.4.1.260). Catalysed by alpha-1,6-mannosyltransferase: 117864492.
- Dolichyl phosphate D-mannose + G10597 <=> Dolichyl phosphate + G00007 (R06261, EC 2.4.1.261). Catalysed by alpha-1,2-mannosyltransferase: 117857161.

Interactions and regulation (reference wiring, genes placed by orthology):
- 117852742 [MGAT1] is linked to 117852889 [MAN2] (relation type not given).
- 117852889 [MAN2] is linked to 117841407 [MGAT2] (relation type not given).
- 117841407 [MGAT2] is linked to 117860921 [XYLT] (relation type not given).
- 117860921 [XYLT] is linked to 117861390 [glycoprotein 3-alpha-L-fucosyltransferase] (relation type not given).
- 117861390 [glycoprotein 3-alpha-L-fucosyltransferase] is linked to 117835745 [HEXA_B] group (117835745 [HEXA_B], 117843231 [HEXA_B], 117848800 [HEXA_B], 117850468 [HEXA_B], 117850697 [HEXA_B], 117854740 [HEXA_B]) (relation type not given).
- 117865888 [FUT13] is linked to 117835745 [HEXA_B] group (relation type not given).

Other genes on the map:
- 117835745: hexosaminidase [K12373; EC 3.2.1.52]
- 117843231: hexosaminidase [K12373; EC 3.2.1.52]
- 117848800: hexosaminidase [K12373; EC 3.2.1.52]
- 117850468: hexosaminidase [K12373; EC 3.2.1.52]
- 117850697: hexosaminidase [K12373; EC 3.2.1.52]
- 117854740: hexosaminidase [K12373; EC 3.2.1.52]
- 117865888: alpha-1,4-fucosyltransferase [K14412; EC 2.4.1.65]

Modules complete in this genome:
- N-glycosylation by oligosaccharyltransferase (M00072)
